# Protein biosynthesis > ribosome biogenesis > small ribosomal subunit (SSU) > SSU processome > pre-40S ribosomal subunit nuclear assembly > UtpA module > assembly factor (SWA1)

Organism: Tripterygium wilfordii
Source: MapMan bin assignment (PLAZA 5.0)

Genes assigned to this bin (1):
- TWI59G1451

Identifier: 17.1.3.2.1.2.3
Parent bin: Protein biosynthesis > ribosome biogenesis > small ribosomal subunit (SSU) > SSU processome > pre-40S ribosomal subunit nuclear assembly > UtpA module
